Chromatin organisation > post-translational histone modification > histone methylation > JmjC-domain histone demethylase activities > histone demethylase (PKDM12)
Manihot esculenta, MapMan bin assignment (MapMan store resource 540)

Identifier: 12.3.1.4.9
Parent bin: Chromatin organisation > post-translational histone modification > histone methylation > JmjC-domain histone demethylase activities

Genes assigned to this bin (2):
- LOC110618015 (lysine-specific demethylase JMJ30)
- LOC110615203 (lysine-specific demethylase JMJ30)
